# Scf00374.g16503 targets (part 2 of 2)

Organism: Utricularia gibba
Source: PlantRegMap
Method: promoter scan with the factor's binding motif, no further support

Genes with the motif in their promoter, continued:
Scf00064.g6458, ctg41068.g28110, Scf00360.g16239, Scf03060.g26112, Scf00562.g19476, Scf00002.g465, Scf00218.g12956, Scf00346.g15956, Scf00201.g12360, Scf00553.g19382, Scf00140.g10270, Scf00480.g18344, Scf00066.g6585, Scf00045.g5085, Scf00089.g7891, Scf00588.g19819, Scf00163.g11171, Scf00423.g17422, Scf01625.g25148, Scf00061.g6232, Scf00047.g5256, Scf00030.g3771, Scf00215.g12832, Scf00541.g19234, Scf01977.g25539,
Scf00345.g15922, Scf00033.g4062, Scf00160.g11054, Scf01003.g23208, Scf00340.g15817, Scf00469.g18189, Scf00010.g1694, Scf00663.g20606, Scf00050.g5489, Scf00116.g9276, Scf00097.g8337, Scf00620.g20145, Scf00268.g14233, Scf00153.g10767, Scf00244.g13632, Scf01720.g25274, Scf00056.g5933, Scf00028.g3547, Scf00445.g17810, Scf00494.g18587, Scf00030.g3827, Scf00355.g16163, Scf00923.g22749, Scf00713.g21059, Scf00044.g4992,
Scf00119.g9394, Scf01016.g23271, Scf00011.g1726, Scf00008.g1369, Scf00953.g22924, Scf00015.g2241, Scf00027.g3487, Scf00089.g7850, Scf01330.g24537, Scf00092.g8032, Scf00001.g176, Scf00530.g19074, Scf00056.g5872, Scf00164.g11213, Scf00495.g18606, Scf00669.g20663, Scf00021.g2964, Scf00200.g12341, Scf00001.g175, Scf00371.g16454, Scf00393.g16873, Scf00116.g9265, Scf00251.g13810, Scf01515.g24982, Scf00262.g14089,
Scf01385.g24669, Scf00776.g21655, Scf00100.g8450, Scf00055.g5804, Scf00007.g1314, Scf00734.g21269, Scf00011.g1814, Scf00058.g6043, Scf00005.g974, Scf00926.g22762, Scf00255.g13907, Scf00049.g5417, Scf00352.g16084, Scf01034.g23380, Scf00039.g4612, Scf00712.g21058, Scf01565.g25068, Scf00053.g5689, Scf00020.g2760, Scf00017.g2505, Scf00028.g3567, Scf00023.g3079, Scf00031.g3927, Scf00061.g6269, Scf00568.g19553,
Scf02223.g25723, ctg10071.g26601, Scf00005.g1012, Scf00209.g12634, Scf04379.g26447, Scf00052.g5629, Scf00006.g1110, Scf00036.g4303, Scf00074.g7010, Scf00177.g11575, Scf00200.g12350, Scf02292.g25765, Scf00228.g13220, Scf00062.g6296, Scf00074.g7018, Scf00723.g21150, Scf00009.g1533, Scf00157.g10916, Scf00021.g2877, Scf01726.g25280, Scf00040.g4662, Scf00001.g340, Scf00432.g17570, Scf00198.g12271, Scf01098.g23707,
Scf00276.g14421, Scf00003.g728, Scf00130.g9913, Scf00495.g18605, Scf00034.g4124, Scf00048.g5282, Scf00101.g8520, Scf00633.g20282, Scf00432.g17579, Scf00786.g21749, Scf00107.g8815, Scf00133.g10031, Scf00552.g19360, Scf00643.g20396, Scf00001.g280, ctg20266.g27382, Scf00016.g2281, Scf00269.g14260, Scf00008.g1413, Scf00132.g9976, Scf00078.g7215, Scf00073.g6939, Scf00008.g1380, Scf00274.g14378, Scf00118.g9369,
ctg19260.g27325, ctg56511.g28407, Scf00336.g15729, Scf00113.g9104, Scf00004.g842, Scf00188.g11919, Scf00081.g7408, Scf00336.g15730, Scf00795.g21829, Scf00446.g17830, Scf00225.g13116, Scf00747.g21387, Scf00860.g22308, Scf01310.g24474, Scf00506.g18771, Scf00922.g22741, Scf00017.g2502, Scf01001.g23194, Scf01490.g24920, Scf00913.g22677, Scf00035.g4247, Scf00724.g21164, Scf00314.g15286, Scf00160.g11025, Scf02530.g25903,
Scf00283.g14622, Scf00194.g12111, Scf00051.g5533, Scf00021.g2902, Scf00130.g9888, Scf00306.g15147, Scf00129.g9843, Scf00093.g8072, Scf01016.g23269, Scf00008.g1353, Scf00198.g12274, Scf00009.g1475, Scf00305.g15115, Scf00300.g14993, Scf00022.g3017, Scf00661.g20577, Scf00097.g8298, Scf00238.g13519, Scf00069.g6727, Scf00329.g15596, Scf00096.g8277, Scf01356.g24604, Scf00055.g5837, Scf01310.g24477, Scf00334.g15688,
Scf00668.g20652, Scf00108.g8850, Scf00117.g9295, ctg14286.g26993, Scf00056.g5903, Scf01232.g24249, Scf00004.g795, Scf00541.g19232, Scf00004.g841, Scf00015.g2216, Scf00062.g6301, Scf00046.g5148, Scf00015.g2220, Scf00018.g2641, Scf00057.g5965, Scf01465.g24879, Scf00533.g19114, Scf00810.g21946, Scf00290.g14759, Scf00115.g9195, Scf00197.g12225, Scf00069.g6763, Scf00012.g1826, Scf00013.g1998, ctg14824.g27032,
Scf01060.g23514, Scf00187.g11912, Scf00003.g689, Scf00035.g4219, Scf00092.g8036, Scf00410.g17186, Scf00045.g5103, Scf00394.g16881, Scf00020.g2754, Scf00557.g19425, ctg47118.g28224, Scf00001.g45, Scf02405.g25837, Scf00169.g11358, Scf00023.g3165, ctg35166.g27943, Scf00264.g14118, Scf00098.g8380, Scf00015.g2183, Scf02396.g25831, Scf00375.g16523, Scf00021.g2895, Scf00661.g20579, ctg13755.g26951, Scf00536.g19158,
Scf00305.g15116, Scf00138.g10181, Scf00190.g11967, Scf00017.g2404, Scf00173.g11506, Scf00078.g7255, Scf01472.g24889, Scf00723.g21158, Scf00523.g18999, Scf00037.g4438, Scf00165.g11226, Scf00003.g628, ctg25837.g27626, Scf01155.g23978, Scf00358.g16198, Scf00217.g12914, Scf00026.g3387, Scf00511.g18829, Scf00061.g6231, Scf00045.g5059, Scf00117.g9290, Scf00626.g20201, Scf00005.g958, Scf00080.g7373, Scf00762.g21521,
Scf00052.g5581, Scf00078.g7218, Scf00066.g6564, Scf00082.g7501, Scf00149.g10602, Scf00006.g1091, Scf00368.g16404, Scf03206.g26159, Scf01531.g25008, Scf00002.g446, Scf01242.g24281, Scf00018.g2567, Scf00389.g16785, Scf00466.g18129, Scf00123.g9609, Scf00006.g1099, Scf00367.g16371, Scf00776.g21656, Scf00124.g9638, ctg38811.g28048, Scf00435.g17631, Scf01936.g25501, Scf00008.g1408, Scf00574.g19645, Scf00313.g15249,
Scf00201.g12380, Scf00655.g20510, Scf00040.g4695, Scf00190.g11964, Scf00520.g18962, Scf00025.g3289, Scf01130.g23852, Scf00032.g4016, Scf01150.g23952, Scf00323.g15465, Scf00439.g17702, Scf00016.g2381, Scf00448.g17848, Scf01030.g23360, Scf00006.g1154, Scf00500.g18681, Scf00117.g9319, Scf00674.g20706, Scf00533.g19117, Scf00717.g21099, ctg13933.g26965, Scf00120.g9445, Scf00089.g7882, Scf00107.g8837, Scf00449.g17877,
Scf00108.g8859, Scf00138.g10210, Scf00002.g575, Scf00578.g19704, Scf00010.g1696, Scf00196.g12210, Scf00122.g9534, Scf00001.g237, Scf00060.g6187, Scf01507.g24960, Scf00337.g15755, Scf00446.g17828, Scf00633.g20283, Scf00094.g8140, Scf01223.g24222, Scf00230.g13284, Scf01085.g23647, Scf00055.g5834, Scf00043.g4889, Scf01565.g25067, Scf00018.g2578, Scf00207.g12562, Scf00007.g1327, Scf00024.g3187, Scf01458.g24854,
Scf00016.g2288, Scf00025.g3251, Scf00058.g6055, Scf00059.g6123, Scf00001.g76, Scf00853.g22276, Scf00101.g8530, Scf00001.g304, Scf00117.g9298, Scf00014.g2130, Scf00080.g7325, Scf00285.g14663, Scf00019.g2714, Scf00072.g6878, Scf00156.g10882, Scf00029.g3702, Scf00093.g8099, Scf00437.g17663, Scf00008.g1349, Scf00001.g208, Scf00109.g8894, Scf00388.g16780, Scf01657.g25187, Scf00193.g12089, Scf00008.g1426,
ctg12030.g26793, Scf00138.g10212, Scf02661.g25964, Scf00540.g19208, Scf00222.g13048, Scf00013.g2047, Scf00168.g11346, Scf00211.g12709, ctg18659.g27285, Scf01411.g24743, Scf00001.g363, Scf00001.g58, Scf00050.g5470, Scf00290.g14760, Scf00699.g20934, Scf00511.g18833, Scf00416.g17289, Scf00083.g7529, Scf01593.g25100, Scf00144.g10397, Scf00079.g7269, Scf00643.g20398, Scf00082.g7488, Scf00244.g13630, ctg17984.g27243,
Scf00202.g12390, Scf00028.g3582, Scf00470.g18210, Scf00823.g22030, ctg19260.g27326, Scf00038.g4481, Scf00130.g9906, Scf00303.g15068, Scf00469.g18182, ctg25040.g27590, Scf01343.g24573, Scf00016.g2355, Scf00112.g9042, Scf00016.g2326, Scf00655.g20511, Scf00201.g12378, Scf00244.g13625, Scf00104.g8681, Scf00069.g6715, ctg16166.g27112, Scf00044.g4977, Scf00046.g5121, Scf00124.g9657, Scf00225.g13106, Scf00052.g5591,
Scf00080.g7372, Scf00064.g6480, Scf00036.g4331, Scf00399.g16990, Scf00074.g6972, Scf00041.g4767, Scf00120.g9464, Scf00051.g5538, Scf00068.g6660, Scf00170.g11428, ctg27386.g27673, Scf00162.g11111, Scf00001.g395, ctg41197.g28113, Scf00300.g14988, Scf00356.g16165, Scf01148.g23934, Scf00388.g16773, Scf00016.g2388, Scf00262.g14071, Scf00148.g10582, Scf00185.g11807, Scf00061.g6266, Scf00018.g2594, Scf00121.g9473,
Scf00074.g7012, Scf00048.g5328, Scf00093.g8089, Scf00112.g9048, Scf00067.g6634, Scf00047.g5225, Scf00019.g2650, Scf00139.g10233, Scf00293.g14817, Scf00035.g4243, Scf00008.g1387, Scf00054.g5770, Scf00178.g11617, ctg35788.g27968, Scf00001.g25, Scf00723.g21160, ctg10527.g26636, Scf00846.g22212, Scf01237.g24264, Scf00089.g7878, Scf02173.g25702, Scf01275.g24381, Scf01507.g24961, Scf00581.g19735, Scf00020.g2838,
Scf00016.g2315, Scf00131.g9940, Scf00082.g7465, Scf01196.g24124, Scf00924.g22753, ctg37279.g28013, Scf00178.g11634, Scf00038.g4462, Scf01181.g24067, Scf01024.g23324, Scf00206.g12533, Scf01275.g24378, Scf00193.g12101, Scf00433.g17593, Scf00184.g11790, Scf00057.g5992, Scf00042.g4872, Scf02605.g25934, Scf00194.g12137, Scf00688.g20816, Scf00001.g46, Scf00384.g16717, Scf01421.g24774, Scf00003.g586, Scf00081.g7431,
Scf00033.g4091, Scf00262.g14088, Scf00068.g6679, Scf00480.g18340, Scf00146.g10479, Scf00285.g14658, Scf00007.g1262, Scf00018.g2615, Scf00850.g22245, Scf00655.g20522, Scf00422.g17405, Scf00749.g21397, Scf00025.g3329, Scf01463.g24871, Scf00301.g15027, Scf00082.g7462, Scf00098.g8346, Scf02076.g25623, Scf00324.g15482, Scf00076.g7121, Scf00023.g3166, Scf00669.g20660, Scf00102.g8567, Scf00158.g10969, Scf00027.g3499,
Scf00026.g3352, Scf00078.g7233, Scf00009.g1526, Scf01500.g24944, Scf00036.g4306, Scf00101.g8518, Scf02247.g25737, Scf00282.g14585, Scf00159.g11000, Scf01551.g25043, Scf00093.g8057, Scf00371.g16436, ctg17945.g27240, Scf00446.g17829, Scf00038.g4474, Scf00508.g18785, Scf00372.g16470, Scf00816.g21987, Scf00121.g9472, Scf00060.g6144, Scf00763.g21527, Scf00007.g1241, Scf00080.g7353, Scf00500.g18678, Scf00020.g2833,
Scf00003.g712, Scf00058.g6030, Scf00124.g9653, Scf00018.g2528, Scf00714.g21065, Scf00067.g6613, Scf00008.g1388, Scf00033.g4030, Scf01269.g24362, Scf00345.g15926, Scf00772.g21623, Scf00168.g11344, Scf00055.g5851, Scf04179.g26388, Scf00039.g4588, Scf00639.g20342, Scf00028.g3581, Scf01185.g24079, Scf00019.g2670, Scf00029.g3679, Scf00187.g11911, Scf02863.g26044, Scf00016.g2324, Scf00052.g5580, Scf00331.g15644,
Scf00943.g22859, Scf00493.g18570, Scf00012.g1900, Scf01791.g25354, Scf01661.g25194, Scf00040.g4670, Scf00033.g4042, Scf00115.g9216, Scf00168.g11318, Scf00338.g15776, Scf00092.g8000, ctg27219.g27665, Scf00015.g2165, Scf00053.g5688, Scf00010.g1612, Scf00329.g15601, Scf00120.g9465, Scf00007.g1335, Scf00855.g22287, Scf00026.g3408, Scf00305.g15123, Scf00412.g17227, Scf00144.g10404, Scf01300.g24439, Scf00004.g886,
Scf00051.g5518, Scf00583.g19754, Scf00817.g22001, Scf00098.g8363, Scf00439.g17710, Scf00040.g4683, ctg14808.g27028, Scf01347.g24579, Scf00206.g12557, Scf01331.g24542, Scf00435.g17634, Scf00138.g10213, ctg15447.g27073, Scf00112.g9060, Scf00031.g3929, Scf00304.g15085, Scf00772.g21626, Scf00147.g10532, Scf00020.g2783, Scf00088.g7826, Scf00568.g19560, ctg20407.g27389, Scf00019.g2704, Scf00008.g1386, Scf03178.g26149,
Scf00522.g18993, Scf00506.g18770, ctg33387.g27884, ctg19455.g27336, Scf00051.g5531, Scf00163.g11157, Scf00954.g22932, Scf00390.g16824, Scf00069.g6737, Scf00033.g4063, ctg15583.g27079, Scf00317.g15347, Scf00005.g1005, Scf00624.g20186, Scf01005.g23216, Scf00011.g1781, Scf00495.g18604, Scf00468.g18169, Scf00031.g3906, ctg50617.g28294, Scf00162.g11134, Scf00045.g5102, Scf00077.g7170, Scf00074.g6976, Scf00033.g4038,
Scf00340.g15827, Scf00056.g5931, Scf00178.g11618, Scf00117.g9309, ctg13755.g26950, Scf00030.g3773, Scf01973.g25537, Scf03314.g26191, Scf00051.g5530, Scf00375.g16522, Scf00118.g9350, ctg40236.g28090, Scf00090.g7910, Scf00062.g6312, Scf00410.g17185, Scf00032.g4010, Scf00150.g10642, Scf00051.g5556, Scf00104.g8655, Scf00100.g8429, Scf00037.g4383, Scf01279.g24390, Scf00197.g12217, Scf00011.g1720, Scf00286.g14698,
Scf00018.g2580, Scf00024.g3233, Scf00234.g13409, Scf00094.g8165, Scf00063.g6380, Scf00099.g8401, Scf00052.g5606, Scf00625.g20191, Scf01034.g23383, Scf00003.g642, Scf00184.g11769, Scf00449.g17864, Scf00077.g7169, Scf00263.g14100, Scf00100.g8430, Scf00015.g2172, Scf00011.g1813, Scf00002.g571, ctg54494.g28371, Scf00244.g13636, Scf00016.g2312, Scf00054.g5755, Scf00315.g15314, Scf00024.g3215, Scf00374.g16503,
Scf01011.g23243, Scf00121.g9514, Scf00191.g12031, Scf00012.g1905, Scf00275.g14389, Scf00016.g2366, Scf00609.g20050, Scf00011.g1761, Scf00038.g4533, Scf00013.g2012, Scf00500.g18677, Scf01249.g24297, Scf00107.g8819, Scf00026.g3420, Scf00014.g2134, Scf01518.g24986, Scf00003.g740, Scf00434.g17622, Scf00282.g14597, ctg11983.g26786, Scf00041.g4713, Scf00394.g16887, Scf01504.g24953, Scf00020.g2766, Scf01667.g25207,
Scf00305.g15124, Scf00735.g21272, Scf00120.g9455, Scf00198.g12267, Scf00207.g12591, Scf00321.g15433, Scf00002.g485, Scf00172.g11458, Scf00028.g3594, Scf00608.g20038, Scf00034.g4109, Scf00428.g17486, Scf00093.g8105, Scf00101.g8519, Scf00029.g3725, Scf00038.g4489, Scf00021.g2950, Scf00619.g20134, Scf00028.g3524, Scf00054.g5750, Scf00222.g13034, Scf00001.g56, Scf00648.g20438, Scf00211.g12694, Scf01147.g23932,
Scf01493.g24928, Scf00223.g13072, Scf00062.g6317, Scf00674.g20710, Scf00202.g12391, Scf00102.g8577, Scf00642.g20372, Scf00066.g6554, Scf00058.g6031, Scf00290.g14757, Scf00160.g11030, Scf00280.g14525, Scf00512.g18845, Scf00629.g20242, Scf00063.g6387, Scf00188.g11916, Scf00761.g21509, ctg10527.g26637, Scf00080.g7380, Scf04543.g26492, ctg26568.g27648, Scf00209.g12632, Scf00170.g11425, Scf00487.g18473, Scf00123.g9607,
Scf00003.g623, Scf00280.g14521, ctg11214.g26714, Scf00817.g22002, Scf00313.g15260, Scf00959.g22967, ctg25606.g27620, Scf00290.g14767, Scf00090.g7935, ctg35212.g27946, Scf00735.g21280, Scf00120.g9443, Scf00048.g5288, Scf00844.g22195, Scf00511.g18832, Scf01820.g25390, Scf00772.g21621, Scf00394.g16894, Scf00343.g15881, Scf00020.g2796, ctg17945.g27239, Scf00225.g13115, Scf00772.g21620, Scf00163.g11163, Scf00056.g5895,
Scf00017.g2471, Scf01435.g24812, ctg30446.g27783, Scf00012.g1924, Scf00387.g16760, Scf00575.g19657, Scf01120.g23809, Scf00013.g2037, Scf00052.g5583, Scf00056.g5932, Scf00056.g5940, Scf00011.g1791, Scf00453.g17927, ctg13227.g26907, Scf00019.g2735, Scf01023.g23313, Scf00473.g18250, ctg35634.g27962, Scf00947.g22883, Scf00564.g19515, Scf00262.g14086, Scf01085.g23646, Scf00072.g6913, Scf00894.g22552, Scf00038.g4467,
Scf00169.g11388, Scf00056.g5936, Scf00084.g7601, Scf00196.g12204, Scf00701.g20950, Scf02215.g25716, Scf00036.g4364, Scf00851.g22252, Scf00520.g18958, Scf00569.g19569, Scf00734.g21263, Scf01024.g23325, Scf01041.g23421, Scf00300.g15007, Scf00423.g17421, Scf00047.g5231, Scf01564.g25063, Scf00988.g23143, Scf00472.g18227, Scf00049.g5397, Scf00237.g13491, Scf00015.g2275, Scf00860.g22309, Scf00002.g456, Scf00514.g18885,
Scf00574.g19647, Scf00021.g2949, Scf00022.g3066, Scf00068.g6668, Scf02838.g26026, Scf00053.g5664, Scf00039.g4569, Scf00042.g4811, Scf00334.g15697, Scf00057.g5947, Scf01733.g25289, Scf01154.g23971, Scf00008.g1350, Scf00005.g1060, Scf00090.g7918, Scf00015.g2164, Scf00124.g9621, Scf00053.g5690, Scf01071.g23577, Scf00911.g22667, Scf00026.g3416, Scf00174.g11534, Scf00001.g287, Scf00383.g16686, Scf00198.g12270,
Scf00107.g8830, ctg44746.g28183, ctg26377.g27642, Scf00169.g11393, Scf00416.g17286, Scf00131.g9936, Scf00284.g14629, Scf00010.g1665, Scf00244.g13644, Scf00598.g19919, Scf00804.g21905, Scf00912.g22671, Scf00005.g1013, Scf01148.g23935, Scf00302.g15052, Scf00592.g19868, Scf00041.g4787, ctg17735.g27218, Scf00149.g10596, Scf00030.g3779, Scf00853.g22273, Scf00056.g5944, Scf00039.g4583, Scf00019.g2668, Scf00078.g7263,
Scf01210.g24175, Scf00097.g8322, Scf00291.g14792, Scf00107.g8836, Scf00367.g16360, Scf00063.g6366, Scf00813.g21963, Scf00028.g3535, Scf00140.g10258, Scf00200.g12349, Scf00120.g9449, Scf01815.g25382, Scf00986.g23125, Scf00094.g8155, Scf00007.g1285, Scf00298.g14976, Scf02369.g25810, Scf00002.g568, Scf00231.g13321, Scf00047.g5224, Scf01011.g23242, Scf00498.g18645, Scf00038.g4488, Scf00269.g14257, Scf00015.g2277,
Scf00053.g5706, Scf00001.g359, Scf00388.g16769, Scf00321.g15432, Scf00371.g16451, Scf00773.g21631, Scf00027.g3462, Scf00944.g22860, Scf00036.g4304, Scf00543.g19266, Scf00088.g7812, Scf04111.g26371, Scf02454.g25855, Scf00464.g18099, Scf01310.g24473, Scf01275.g24380, Scf01088.g23666, Scf00022.g3016, Scf00030.g3765, Scf00194.g12113, Scf00005.g986, Scf00095.g8206, Scf00062.g6325, Scf00026.g3386, Scf00210.g12651,
Scf00038.g4485, ctg24523.g27564, Scf00300.g15009, ctg15447.g27074, Scf00011.g1725, Scf00467.g18155, Scf00040.g4652, Scf00964.g22999, Scf00124.g9656, Scf00125.g9689, Scf00018.g2566, Scf00049.g5364, Scf01452.g24845, Scf00514.g18887, Scf00108.g8849, Scf00777.g21663, Scf00629.g20236, Scf02475.g25875, Scf00031.g3918, Scf00481.g18355, Scf00002.g574, Scf00118.g9343, Scf01445.g24834, Scf00079.g7285, ctg10071.g26600,
Scf00012.g1844, Scf00156.g10865, Scf00017.g2417, Scf00352.g16089, Scf00060.g6181, Scf00039.g4551
